Organism: Secundilactobacillus collinoides. Proteins placed by automatic annotation (unreviewed entries).

Other members. Genes: TY91_07965 (A0A161VIQ0), TY91_07975 (A0A166H203)

Pathway: isopentenyl diphosphate biosynthesis via mevalonate pathway (isoprenoid biosynthesis) in Secundilactobacillus collinoides.
